# Naphthalene degradation - Erwinia sorbitola
KEGG pathway erwi00626
Organism: Erwinia sorbitola (Prokaryotes > Bacteria > Enterobacteria > Erwinia)
Derived from the reference map by orthology, which does not show that the pathway is active here.
Class: Metabolism > Xenobiotics biodegradation and metabolism

Reactions:
1-Hydroxymethylnaphthalene => 1-Naphthaldehyde. 1-Hydroxymethylnaphthalene + NAD+ <=> 1-Naphthaldehyde + NADH + H+ (R06917, EC 1.1.1.1). Catalysed by S-(hydroxymethyl)glutathione dehydrogenase / alcohol dehydrogenase: GN242_06855; acetaldehyde dehydrogenase / alcohol dehydrogenase: adhE (GN242_10915); alcohol dehydrogenase, propanol-preferring: adhP (GN242_10355).
(2-Naphthyl)methanol => 2-Naphthaldehyde. (2-Naphthyl)methanol + NAD+ <=> 2-Naphthaldehyde + NADH + H+ (R06927, EC 1.1.1.1). Catalysed by S-(hydroxymethyl)glutathione dehydrogenase / alcohol dehydrogenase: GN242_06855; acetaldehyde dehydrogenase / alcohol dehydrogenase: adhE; alcohol dehydrogenase, propanol-preferring: adhP.
